Path2Models BMID000000140988: Valine, leucine and isoleucine degradation
Organism: Postia placenta (strain ATCC 44394 / Madison 698-R)
15 reactions and 5 genes.
The model assigns no subsystems; reactions are grouped by the KEGG pathway of their KEGG reaction, so a group may be only a fragment of its pathway. Arrows are two-way because the pipeline did not curate directions.

1. (S)-3-hydroxy-3-methylglutaryl-CoA acetoacetate-lyase (acetyl-CoA-forming), EC 4.1.3.4
   acetoacetate + acetyl-CoA(4-) <-> (3S)-3-hydroxy-3-methylglutaryl-CoA(5-)  (intracellular)
   Genes: POSPLDRAFT_33879
   KEGG R01360

2. 3-methylbutanoyl-CoA:(acceptor) 2,3-oxidoreductase, EC 1.3.8.4, 1.3.8.7, 1.3.99.10, 1.3.99.3
   H(+) + isovaleryl-CoA + FAD <-> H(+) + FADH2 + 3-methylbut-2-enoyl-CoA  (intracellular)
   Genes: POSPLDRAFT_103127
   KEGG R04095

3. 3-Hydroxyisopentyl-CoA hydro-lyase, EC 4.2.1.17
   H2O + 3-methylbut-2-enoyl-CoA <-> 3-hydroxyisovaleryl-CoA  (intracellular)
   Genes: POSPLDRAFT_88581
   KEGG R04137

4. R07603, EC 1.2.4.4
   2 H(+) + (S)-3-methyl-2-oxovalerate + Thiamine diphosphate <-> CO(2) + 2-Methyl-1-hydroxybutyl-TPP  (intracellular)
   Genes: POSPLDRAFT_90867 or POSPLDRAFT_97049
   KEGG R07603

5. R07604, EC 1.2.4.4
   H(+) + [Dihydrolipoyllysine-residue (2-methylpropanoyl)transferase] S-(2-methylbutanoyl)dihydrolipoyllysine + Thiamine diphosphate <-> 2-Methyl-1-hydroxybutyl-TPP + Enzyme N6-(lipoyl)lysine  (intracellular)
   Genes: POSPLDRAFT_90867 or POSPLDRAFT_97049
   KEGG R07604

6. R07600, EC 1.2.4.4
   H(+) + [Dihydrolipoyllysine-residue (2-methylpropanoyl)transferase] S-(2-methylpropanoyl)dihydrolipoyllysine + Thiamine diphosphate <-> 2-Methyl-1-hydroxypropyl-TPP + Enzyme N6-(lipoyl)lysine  (intracellular)
   Genes: POSPLDRAFT_90867
   KEGG R07600

7. R07599, EC 1.2.4.4
   2 H(+) + 3-methyl-2-oxobutanoate + Thiamine diphosphate <-> CO(2) + 2-Methyl-1-hydroxypropyl-TPP  (intracellular)
   Genes: POSPLDRAFT_90867
   KEGG R07599

8. R07601, EC 1.2.4.4
   2 H(+) + 4-methyl-2-oxopentanoate + Thiamine diphosphate <-> CO(2) + 3-Methyl-1-hydroxybutyl-TPP  (intracellular)
   Genes: POSPLDRAFT_90867
   KEGG R07601

9. R07602, EC 1.2.4.4
   H(+) + [Dihydrolipoyllysine-residue (2-methylpropanoyl)transferase] S-(3-methylbutanoyl)dihydrolipoyllysine + Thiamine diphosphate <-> 3-Methyl-1-hydroxybutyl-TPP + Enzyme N6-(lipoyl)lysine  (intracellular)
   Genes: POSPLDRAFT_90867
   KEGG R07602

10. enzyme N6-(dihydrolipoyl)lysine:NAD+ oxidoreductase, EC 1.8.1.4
   H(+) + NADH(2-) + Enzyme N6-(lipoyl)lysine <-> dihydrolipoylprotein + NAD(+)  (intracellular)
   Genes: POSPLDRAFT_90867 or POSPLDRAFT_97049
   KEGG R07618

11. (S)-2-methylbutanoyl-CoA:enzyme N6-(dihydrolipoyl)lysine S-(2-methylbutanoyl)transferase, EC 2.3.1.168
   dihydrolipoylprotein + 2-methylbutanoyl-CoA <-> CoA + [Dihydrolipoyllysine-residue (2-methylpropanoyl)transferase] S-(2-methylbutanoyl)dihydrolipoyllysine  (intracellular)
   Genes: POSPLDRAFT_97049 or POSPLDRAFT_90867
   KEGG R03174

12. 2-methylpropanoyl-CoA:enzyme N6-(dihydrolipoyl)lysine S-(2-methylpropanoyl)transferase, EC 2.3.1.168
   dihydrolipoylprotein + isobutyryl-CoA <-> CoA + [Dihydrolipoyllysine-residue (2-methylpropanoyl)transferase] S-(2-methylpropanoyl)dihydrolipoyllysine  (intracellular)
   Genes: POSPLDRAFT_97049
   KEGG R02662

13. 3-methylbutanoyl-CoA:enzyme N6-(dihydrolipoyl)lysine S-(3-methylbutanoyl)transferase, EC 2.3.1.168
   dihydrolipoylprotein + isovaleryl-CoA <-> CoA + [Dihydrolipoyllysine-residue (2-methylpropanoyl)transferase] S-(3-methylbutanoyl)dihydrolipoyllysine  (intracellular)
   Genes: POSPLDRAFT_97049
   KEGG R04097

14. (2S,3S)-3-Hydroxy-2-methylbutanoyl-CoA hydro-liase, EC 4.2.1.17
   H2O + 2-methylbut-2-enoyl-CoA <-> (2S,3S)-3-hydroxy-2-methylbutanoyl-CoA(4-)  (intracellular)
   Genes: POSPLDRAFT_88581
   KEGG R04204

15. (S)-3-Hydroxyisobutyryl-CoA hydro-lyase, EC 4.2.1.17
   H2O + methacrylyl-CoA <-> (S)-3-hydroxyisobutyryl-CoA  (intracellular)
   Genes: POSPLDRAFT_88581
   KEGG R04224

Genes: POSPLDRAFT_90867, POSPLDRAFT_97049, POSPLDRAFT_33879, POSPLDRAFT_88581, POSPLDRAFT_103127